L-threonine biosynthesis in Rhodosalinus halophilus

Class: Amino-acid biosynthesis. Proteins placed by automatic annotation (unreviewed entries).

Sub-pathway: L-threonine from L-aspartate
Step 1 of 5: aspartate kinase (EC 2.7.2.4). Genes: DRV85_16235 (A0A365U5P9)
  L-aspartate + ATP = 4-phospho-L-aspartate + ADP [RHEA:23776]
Step 2 of 5: aspartate-semialdehyde dehydrogenase (EC 1.2.1.11). Genes: asd (DRV85_07140, A0A365UAN6)
  L-aspartate 4-semialdehyde + phosphate + NADP(+) = 4-phospho-L-aspartate + NADPH + H(+) [RHEA:24284]
Step 5 of 5: threonine synthase (EC 4.2.3.1). Genes: DRV85_03830 (A0A365UBB6)
  O-phospho-L-homoserine + H2O = L-threonine + phosphate [RHEA:10840]

Not placed at a step:
Other members. Genes: DRV85_18135 (A0A365U470)
